UDP-alpha-D-xylose biosynthesis in Azospirillum doebereinerae

Class: Nucleotide-sugar biosynthesis. Proteins placed by automatic annotation (unreviewed entries).

Other members. Genes: EJ913_16815 (A0A3S0WTW9)
